# Protein biosynthesis > mRNA quality control > NGD No-Go Decay > DOM34-HBS1 aberrant mRNA detection complex > component DOM34/LML1

Organism: Elaeis guineensis
Source: MapMan bin assignment (PLAZA 5.0)

Genes assigned to this bin (1):
- p5.00_sc00209_p0016

Identifier: 17.3.3.1.1
Parent bin: Protein biosynthesis > mRNA quality control > NGD No-Go Decay > DOM34-HBS1 aberrant mRNA detection complex
